Ubiquinone biosynthesis in Marinobacter panjinensis

Class: Cofactor biosynthesis. Proteins placed by automatic annotation (unreviewed entries).

Member: chorismate lyase (EC 4.1.3.40). Genes: ubiC (FDP08_11005, A0A4U6R4F9)
  chorismate = 4-hydroxybenzoate + pyruvate [RHEA:16505]
Member: 4-hydroxybenzoate polyprenyltransferase (EC 2.5.1.39). Genes: ubiA (FDP08_11010, A0A4U6R6G6)
  all-trans-octaprenyl diphosphate + 4-hydroxybenzoate = 4-hydroxy-3-(all-trans-octaprenyl)benzoate + diphosphate [RHEA:27782]
Member: 2-methoxy-6-polyprenyl-1,4-benzoquinol methylase (EC 2.1.1.201); demethylmenaquinone methyltransferase (EC 2.1.1.163). Genes: ubiE (FDP08_10020, A0A4U6R7V7)
  a 2-methoxy-6-(all-trans-polyprenyl)benzene-1,4-diol + S-adenosyl-L-methionine = a 5-methoxy-2-methyl-3-(all-trans-polyprenyl)benzene-1,4-diol + S-adenosyl-L-homocysteine + H(+) [RHEA:28286]
  a 2-demethylmenaquinol + S-adenosyl-L-methionine = a menaquinol + S-adenosyl-L-homocysteine + H(+) [RHEA:42640]
Member: 4-hydroxy-3-polyprenylbenzoate decarboxylase (EC 4.1.1.98). Genes: ubiD (FDP08_15680, A0A4U6R8Y6)
  a 4-hydroxy-3-(all-trans-polyprenyl)benzoate + H(+) = a 2-(all-trans-polyprenyl)phenol + CO2 [RHEA:41680]
Member: 3-demethylubiquinol 3-O-methyltransferase (EC 2.1.1.64); 2-polyprenyl-6-hydroxyphenol methylase (EC 2.1.1.222). Genes: ubiG (FDP08_19115, A0A4U6QTV9)
  a 3-demethylubiquinol + S-adenosyl-L-methionine = a ubiquinol + S-adenosyl-L-homocysteine + H(+) [RHEA:44380]
  a 3-(all-trans-polyprenyl)benzene-1,2-diol + S-adenosyl-L-methionine = a 2-methoxy-6-(all-trans-polyprenyl)phenol + S-adenosyl-L-homocysteine + H(+) [RHEA:31411]
Other members. Genes: ubiV (FDP08_08670, A0A4U6R3G2), ubiT (FDP08_08605, A0A4U6R3N8), ubiU (FDP08_08675, A0A4U6R3X5), ubiJ (FDP08_10025, A0A4U6R406), ubiH (FDP08_10075, A0A4U6R411), FDP08_11180 (A0A4U6R4I5), ubiB (FDP08_10030, A0A4U6R616), ubiK (FDP08_15875, A0A4U6R6Y5), FDP08_10070 (A0A4U6R7W7)
